Protein glycosylation in Aciduliprofundum boonei T469

Class: Protein modification. Proteins placed by automatic annotation (unreviewed entries).

Other members. Genes: Aboo_0310 (D3TC36)
